Translation factors in Candidatus Endolissoclinum faulkneri L2

Genome GCF_000319385.1 (Alphaproteobacteria); 10 of 21 orthologous groups present.

- TufA, Translation elongation factor EF-Tu, a GTPase (COG0050): A1OE_RS00800 (WP_015087949.1, 397 aa)
- Pth, Peptidyl-tRNA hydrolase (COG0193; EC 3.1.1.29): A1OE_RS00115 (WP_044283160.1, 203 aa)
- PrfA, Protein chain release factor RF1 (COG0216): A1OE_RS01980 (WP_015088387.1, 356 aa)
- Efp, Translation elongation factor P (EF-P)/translation initiation factor 5A (eIF-5A) (COG0231): A1OE_RS02690 (WP_015088637.1, 188 aa)
- Tsf, Translation elongation factor EF-Ts (COG0264): A1OE_RS02280 (WP_148276838.1, 308 aa)
- InfC, Translation initiation factor IF-3 (COG0290): A1OE_RS03000 (WP_272942676.1, 172 aa)
- InfA, Translation initiation factor IF-1 (COG0361): A1OE_RS00975 (WP_044283198.1, 72 aa)
- FusA, Translation elongation factor EF-G, a GTPase (COG0480): A1OE_RS00740 (WP_015087938.1, 691 aa)
- InfB, Translation initiation factor IF-2, a GTPase (COG0532): A1OE_RS00230 (WP_320408558.1, 869 aa)
- PrfB, Protein chain release factor PrfB (COG1186): A1OE_RS01310 (WP_237737662.1, 368 aa)
Not found in this genome: SUI1 (COG0023), SUI2 (COG1093), GCD2 (COG1184), eRF1 (COG1503), GCD7 (COG1601), TIF6 (COG1976), EFB1 (COG2092), SelB (COG3276), PrfC (COG4108), TEF1 (COG5256), GCD11 (COG5257)
